MapMan bin: Cell wall organisation > pectin > rhamnogalacturonan II > biosynthesis > 2-keto-3-deoxymanno-octulosonic acid (KDO) biosynthesis > D-arabinose-5-phosphate isomerase
Species: Utricularia gibba
Database: MapMan bin assignment (PLAZA 5.0)
Identifier: 21.3.3.1.2.1
Parent bin: Cell wall organisation > pectin > rhamnogalacturonan II > biosynthesis > 2-keto-3-deoxymanno-octulosonic acid (KDO) biosynthesis

Genes assigned to this bin (2):
- unitig_0.g1405
- unitig_61.g26464
